Tricarboxylic acid cycle in Parabacteroides gordonii MS-1 = DSM 23371

Class: Carbohydrate metabolism. Proteins placed by automatic annotation (unreviewed entries).

Sub-pathway: (S)-malate from fumarate
Step 1 of 1: fumarate hydratase (EC 4.2.1.2). Genes: fumC (HMPREF1536_00988, A0A0F5JMI2)
  (S)-malate = fumarate + H2O [RHEA:12460]

Sub-pathway: isocitrate from oxaloacetate
Step 1 of 2: citrate synthase (unknown stereospecificity) (EC 2.3.3.16); citrate (Si)-synthase (EC 2.3.3.1). Genes: HMPREF1536_04462 (A0A0F5IV42)
  oxaloacetate + acetyl-CoA + H2O = citrate + CoA + H(+) [RHEA:16845]
Step 2 of 2: aconitate hydratase (EC 4.2.1.3). Genes: HMPREF1536_04464 (A0A0F5IVX4)
  citrate = D-threo-isocitrate [RHEA:10336]

Sub-pathway: succinate from succinyl-CoA (ligase route)
Step 1 of 1: succinate--CoA ligase (ADP-forming) (EC 6.2.1.5); succinate--CoA ligase (GDP-forming) (EC 6.2.1.4). Genes: sucC (HMPREF1536_04030, A0A0F5IY21), sucD (HMPREF1536_04031, A0A0F5IZ63)
  succinate + ATP + CoA = succinyl-CoA + ADP + phosphate [RHEA:17661]
  GTP + succinate + CoA = succinyl-CoA + GDP + phosphate [RHEA:22120]
